Transport, extracellular in Marinobacter hydrocarbonoclasticus ATCC 49840
Subsystem of EMBL GEMs Marinobacter hydrocarbonoclasticus ATCC 49840, a genome-scale metabolic model of Marinobacter hydrocarbonoclasticus ATCC 49840. It holds 27 reactions and 26 genes.
The model file names no subsystems; reactions are grouped by the subsystem or pathway that their identifiers have in BiGG, VMH, KEGG or MetaCyc, so a group may be only a fragment of its pathway.

1. Acetaldehyde reversible transport
   Acetaldehyde [extracellular space] <=> Acetaldehyde [cytosol]
   Genes: none (spontaneous)

2. L alanine reversible transport via proton symport
   L-Alanine [extracellular space] + H+ [extracellular space] <=> L-Alanine [cytosol] + H+ [cytosol]
   Genes: MARHY_RS01500 [WP_011783903_1]

3. Alanine-Sodium symporter
   L-Alanine [extracellular space] + Sodium [extracellular space] => L-Alanine [cytosol] + Sodium [cytosol]
   Genes: MARHY_RS00950 [WP_023007812_1]

4. L arganine reversible transport via proton symport
   L-Arginine [extracellular space] + H+ [extracellular space] => L-Arginine [cytosol] + H+ [cytosol]
   Genes: MARHY_RS00580 [WP_014420106_1]

5. ARGtiDF
   L-Arginine [extracellular space] <=> L-Arginine [cytosol]
   Genes: MARHY_RS00580 [WP_014420106_1]

6. Benzoate transport (diffusion)
   Benzoate [extracellular space] <=> Benzoate [cytosol]
   Genes: none (spontaneous)

7. Choline transport via proton symport
   Choline [extracellular space] + H+ [extracellular space] <=> Choline [cytosol] + H+ [cytosol]
   Genes: MARHY_RS14530 [WP_041655023_1]

8. CO2 transporter via diffusion
   CO2 [extracellular space] <=> CO2 [cytosol]
   Genes: none (spontaneous)

9. D lactate transport via proton symport
   H+ [extracellular space] + D-Lactate [extracellular space] <=> H+ [cytosol] + D-Lactate [cytosol]
   Genes: MARHY_RS01565 [WP_041654479_1]

10. Glycine reversible transport via proton symport
   Glycine [extracellular space] + H+ [extracellular space] <=> Glycine [cytosol] + H+ [cytosol]
   Genes: MARHY_RS01500 [WP_011783903_1]

11. H2O transport via diffusion
   H2O [extracellular space] <=> H2O [cytosol]
   Genes: none (spontaneous)

12. H2St
   Hydrogen sulfide [extracellular space] <=> Hydrogen sulfide [cytosol]
   Genes: none (spontaneous)

13. Potassium reversible transport  via proton symport
   H+ [extracellular space] + Potassium [extracellular space] => H+ [cytosol] + Potassium [cytosol]
   Genes: MARHY_RS08850 [WP_014421479_1] or MARHY_RS15900 [WP_014422720_1] or WP_041655306.1

14. LYStiDF
   L-Lysine [extracellular space] <=> L-Lysine [cytosol]
   Genes: MARHY_RS00580 [WP_014420106_1]

15. Sodium proton antiporter  HNA is 11
   Sodium [cytosol] + H+ [extracellular space] => H+ [cytosol] + Sodium [extracellular space]
   Genes: MARHY_RS13110 [WP_011786297_1] or MARHY_RS13125 [WP_011786300_1] or MARHY_RS13090 [WP_014422214_1] or MARHY_RS13130 [WP_014422217_1] or MARHY_RS13135 [WP_014422218_1] or MARHY_RS13140 [WP_014422219_1] or mnhG [WP_014422220_1] or (MARHY_RS13115 [WP_011786298_1] and MARHY_RS13125 [WP_011786300_1] and MARHY_RS13145 [WP_011786304_1] and MARHY_RS13090 [WP_014422214_1] and MARHY_RS13130 [WP_014422217_1] and MARHY_RS13135 [WP_014422218_1] and MARHY_RS13140 [WP_014422219_1])

16. Sodium proton antiporter (H:NA is 1.5)
   2 Sodium [cytosol] + 3 H+ [extracellular space] => 3 H+ [cytosol] + 2 Sodium [extracellular space]
   Genes: MARHY_RS00210 [WP_023008112_1]

17. Ammonia reversible transport
   Ammonium [extracellular space] <=> Ammonium [cytosol]
   Genes: MARHY_RS02115 [WP_011784067_1] (can also be spontaneous)

18. O2 transport  diffusion
   O2 [extracellular space] <=> O2 [cytosol]
   Genes: none (spontaneous)

19. Ornithine transport via diffusion
   Ornithine [extracellular space] <=> Ornithine [cytosol]
   Genes: MARHY_RS00580 [WP_014420106_1]

20. Phosphate reversible transport via symport
   H+ [extracellular space] + Phosphate [extracellular space] <=> H+ [cytosol] + Phosphate [cytosol]
   Genes: MARHY_RS16620 [WP_011786995_1] or MARHY_RS07205 [WP_014421189_1]

21. L proline reversible transport via proton symport
   H+ [extracellular space] + L-Proline [extracellular space] <=> H+ [cytosol] + L-Proline [cytosol]
   Genes: putP [WP_011785336_1]

22. Na+/Proline-L symporter
   Sodium [extracellular space] + L-Proline [extracellular space] => Sodium [cytosol] + L-Proline [cytosol]
   Genes: putP [WP_011785336_1]

23. L-serine via sodium symport
   Sodium [extracellular space] + L-Serine [extracellular space] => Sodium [cytosol] + L-Serine [cytosol]
   Genes: sstT [WP_014421019_1]

24. SO4t4 2
   2 Sodium [extracellular space] + Sulfate [extracellular space] => 2 Sodium [cytosol] + Sulfate [cytosol]
   Genes: MARHY_RS15925 [WP_014422726_1]

25. Spermidine transport out via proton antiport
   Spermidine [cytosol] + H+ [extracellular space] => H+ [cytosol] + Spermidine [extracellular space]
   Genes: MARHY_RS02935 [WP_014420497_1]

26. L-threonine  via sodium symport
   Sodium [extracellular space] + L-Threonine [extracellular space] => Sodium [cytosol] + L-Threonine [cytosol]
   Genes: sstT [WP_014421019_1]

27. Uracil transport via facilated diffusion
   Uracil [extracellular space] <=> Uracil [cytosol]
   Genes: MARHY_RS06320 [WP_011785454_1]

Genes: MARHY_RS01500, MARHY_RS00950, MARHY_RS00580, MARHY_RS14530, MARHY_RS01565, MARHY_RS08850, MARHY_RS15900, WP_041655306.1, MARHY_RS13110, MARHY_RS13125, MARHY_RS13090, MARHY_RS13130, MARHY_RS13135, MARHY_RS13140, mnhG, MARHY_RS13115, MARHY_RS13145, MARHY_RS00210, MARHY_RS02115, MARHY_RS16620, MARHY_RS07205, putP, sstT, MARHY_RS15925, MARHY_RS02935, MARHY_RS06320